D-alanine biosynthesis in Prauserella isguenensis

Class: Amino-acid biosynthesis. Proteins placed by automatic annotation (unreviewed entries).

Sub-pathway: D-alanine from L-alanine
Step 1 of 1: alanine racemase (EC 5.1.1.1). Genes: FHS23_000105 (A0A839RW97)
  L-alanine = D-alanine [RHEA:20249]
